Organism: Acer truncatum
Source: MapMan bin assignment (PLAZA 5.0)

Genes assigned to this bin (1):
- Atru.chr12.2427

MapMan bin: RNA biosynthesis > organelle machinery > RNA polymerase activities > plastid-encoded RNA polymerase (PEP) complex > regulatory co-factor components > component TAC15
Identifier: 15.6.1.2.3.5
Parent bin: RNA biosynthesis > organelle machinery > RNA polymerase activities > plastid-encoded RNA polymerase (PEP) complex > regulatory co-factor components
